Organism: Medicago truncatula
Source: MapMan bin assignment (PLAZA 5.0)

Pantothenate (6):
Medtr4g037245, Medtr4g037275, Medtr4g037305, Medtr4g037315, Medtr7g058920, Medtr8g028555

Pantothenate kinase (2):
Medtr3g077740, Medtr8g064850

Phosphopantothenoylcysteine synthetase (2):
Medtr4g112080, Medtr3g073550

Phosphopantothenoylcysteine decarboxylase (8):
Medtr7g076045, Medtr7g076050, Medtr7g075760, Medtr7g075710, Medtr7g075750, Medtr7g076070, Medtr8g035610, Medtr7g074480

Phosphopantetheine adenylyl transferase (2):
Medtr5g020680, Medtr8g073890

Kinase (2):
Medtr2g014120, Medtr7g108540

MapMan bin: Coenzyme metabolism > coenzyme A biosynthesis
Identifier: 7.4
Parent bin: Coenzyme metabolism
Child terms with annotated genes: Coenzyme metabolism > coenzyme A biosynthesis > pantothenate biosynthesis (6); Coenzyme metabolism > coenzyme A biosynthesis > pantothenate kinase (2); Coenzyme metabolism > coenzyme A biosynthesis > phosphopantothenoylcysteine synthetase (2); Coenzyme metabolism > coenzyme A biosynthesis > phosphopantothenoylcysteine decarboxylase (8); Coenzyme metabolism > coenzyme A biosynthesis > phosphopantetheine adenylyl transferase (2); Coenzyme metabolism > coenzyme A biosynthesis > dephospho-coenzyme A kinase (2)
